Coenzyme A biosynthesis in Aeromonas molluscorum 848

Class: Cofactor biosynthesis. Proteins placed by automatic annotation (unreviewed entries).

Sub-pathway: CoA from (R)-pantothenate
Step 1 of 5: pantothenate kinase (EC 2.7.1.33). Genes: coaA (G113_07353, R1GVU3)
  (R)-pantothenate + ATP = (R)-4'-phosphopantothenate + ADP + H(+) [RHEA:16373]
Step 3 of 5: phosphopantothenoylcysteine decarboxylase (EC 4.1.1.36); phosphopantothenate--cysteine ligase (CTP) (EC 6.3.2.5). Genes: coaBC (G113_04283, R1H717)
  N-[(R)-4-phosphopantothenoyl]-L-cysteine + H(+) = (R)-4'-phosphopantetheine + CO2 [RHEA:16793]
  (R)-4'-phosphopantothenate + L-cysteine + CTP = N-[(R)-4-phosphopantothenoyl]-L-cysteine + CMP + diphosphate + H(+) [RHEA:19397]
Step 4 of 5: pantetheine-phosphate adenylyltransferase (EC 2.7.7.3). Genes: coaD (G113_04318, R1F951)
  (R)-4'-phosphopantetheine + ATP + H(+) = 3'-dephospho-CoA + diphosphate [RHEA:19801]
Step 5 of 5: dephospho-CoA kinase (EC 2.7.1.24). Genes: coaE (G113_01024, R1H993)
  3'-dephospho-CoA + ATP = ADP + CoA + H(+) [RHEA:18245]
